One subsystem of Flavobacterium_frigidarium_S25_bc21_testmultiplegenomes (TheMEMOLab/SalmonMicrobialGenomeAtlas_SMGA), a genome-scale metabolic model of Flavobacterium frigidarium: 7 reactions and 2 genes.

reaction | equation | compartment | EC | gene rule | PMID
1-deoxy-D-xylulose 5-phosphate synthase | Glyceraldehyde 3-phosphate + proton + Pyruvate -> Carbon dioxide + 1-deoxy-D-xylulose 5-phosphate | cytosol | 2.2.1.7 | Flavobacterium_frigidarium_S25_bc21__testmultiplegenomes.RAST.CDS.2058 | -
geranylgeranyltransferase | 2 2-trans,6-trans,10-trans-geranylgeranyl diphosphate(3-) <-> Prephytoene diphosphate + Diphosphate | cytosol | - | Flavobacterium_frigidarium_S25_bc21__testmultiplegenomes.RAST.CDS.902 | -
geranylgeranyltransferase | Prephytoene diphosphate <-> Phytoene + Diphosphate | cytosol | - | Flavobacterium_frigidarium_S25_bc21__testmultiplegenomes.RAST.CDS.902 | -
geranylgeranyltransferase | Prephytoene diphosphate <-> 15-cis-Phytoene + Diphosphate | cytosol | - | Flavobacterium_frigidarium_S25_bc21__testmultiplegenomes.RAST.CDS.902 | -
di-trans,poly-cis-Decaprenyl-diphosphate:isopentenyl-diphosphate | 7 Isopentenyl diphosphate + trans,trans,cis-Geranylgeranyl diphosphate -> 7 Diphosphate + Undecaprenyl diphosphate | cytosol | - | - | -
prenyl transferase | Farnesyl diphosphate + 4 Isopentenyl diphosphate -> all-trans-Heptaprenyl diphosphate + 4 Diphosphate | cytosol | - | - | -
all-trans-Heptaprenyltransferase | all-trans-Heptaprenyl diphosphate + Isopentenyl diphosphate -> all-trans-Octaprenyl diphosphate + Diphosphate | cytosol | - | - | -

Genes: Flavobacterium_frigidarium_S25_bc21__testmultiplegenomes.RAST.CDS.2058, Flavobacterium_frigidarium_S25_bc21__testmultiplegenomes.RAST.CDS.902

Subsystem: Terpenoid backbone biosynthesis